EMBL GEMs Roseivivax jejudonensis CECT 8625: Lysine biosynthesis
Organism: Roseivivax jejudonensis CECT 8625
3 reactions and 2 genes.
The model file names no subsystems; reactions are grouped by the subsystem or pathway that their identifiers have in BiGG, VMH, KEGG or MetaCyc, so a group may be only a fragment of its pathway.

1. L-2,3,4,5-tetrahydrodipicolinate N2-acetyltransferase, EC 2.3.1.89
   Acetyl-CoA + H2O + 2,3,4,5-Tetrahydrodipicolinate => CoA + N-Acetyl-L-2-amino-6-oxopimelate  (cytosol)
   Genes: WP_085792762.1

2. E N-acetyl-L,L-diaminopimelate aminotransferase, EC 2.6.1.-
   L-Glutamate + N-Acetyl-L-2-amino-6-oxopimelate <=> 2-Oxoglutarate + N6-Acetyl-LL-2,6-diaminoheptanedioate  (cytosol)
   Genes: WP_085792097.1

3. N-acetyl-L,L-diaminopimelate deacetylase, EC 3.5.1.47
   H2O + N6-Acetyl-LL-2,6-diaminoheptanedioate <=> LL-2,6-Diaminoheptanedioate + Acetate  (cytosol)